Aminoacyl-tRNA biosynthesis - Ehrlichia sennetsu
KEGG pathway nse00970
Organism: Ehrlichia sennetsu (Prokaryotes > Bacteria > Alphaproteobacteria > Ehrlichia)
Projected from a reference pathway through KEGG orthologs, so not all of it need apply to this organism.
Class: Genetic Information Processing > Translation

## Reactions
L-Tyrosine => L-Tyrosyl-tRNA(Tyr). ATP + L-Tyrosine + tRNA(Tyr) <=> AMP + Diphosphate + L-Tyrosyl-tRNA(Tyr) (R02918, EC 6.1.1.1). Catalysed by tyrosyl-tRNA synthetase: tyrS (NSE_0345).
L-Alanine => L-Alanyl-tRNA. ATP + L-Alanine + tRNA(Ala) <=> AMP + Diphosphate + L-Alanyl-tRNA (R03038, EC 6.1.1.7). Catalysed by alanyl-tRNA synthetase: alaS (NSE_0156).
L-Arginine => L-Arginyl-tRNA(Arg). ATP + L-Arginine + tRNA(Arg) <=> AMP + Diphosphate + L-Arginyl-tRNA(Arg) (R03646, EC 6.1.1.19). Catalysed by arginyl-tRNA synthetase: argS (NSE_0049).
L-Asparaginyl-tRNA(Asn) => L-Aspartyl-tRNA(Asn). L-Asparaginyl-tRNA(Asn) + L-Glutamate + Orthophosphate + ADP <=> L-Aspartyl-tRNA(Asn) + L-Glutamine + ATP + H2O (R04212, EC 6.3.5.6). Catalysed by aspartyl-tRNA(Asn)/glutamyl-tRNA(Gln) amidotransferase subunit A: gatA (NSE_0256); aspartyl-tRNA(Asn)/glutamyl-tRNA(Gln) amidotransferase subunit B: gatB (NSE_0084).
L-Cysteine => L-Cysteinyl-tRNA(Cys). ATP + L-Cysteine + tRNA(Cys) <=> AMP + Diphosphate + L-Cysteinyl-tRNA(Cys) (R03650, EC 6.1.1.16). Catalysed by cysteinyl-tRNA synthetase: cysS (NSE_0333).
Glutaminyl-tRNA => L-Glutamyl-tRNA(Gln). Glutaminyl-tRNA + L-Glutamate + Orthophosphate + ADP <=> L-Glutamyl-tRNA(Gln) + L-Glutamine + ATP + H2O (R03905, EC 6.3.5.7). Catalysed by aspartyl-tRNA(Asn)/glutamyl-tRNA(Gln) amidotransferase subunit A: gatA; aspartyl-tRNA(Asn)/glutamyl-tRNA(Gln) amidotransferase subunit B: gatB.
Glycine => Glycyl-tRNA(Gly). ATP + Glycine + tRNA(Gly) <=> AMP + Diphosphate + Glycyl-tRNA(Gly) (R03654, EC 6.1.1.14). Catalysed by glycyl-tRNA synthetase alpha chain: glyQ (NSE_0757); glycyl-tRNA synthetase beta chain: glyS (NSE_0756).
L-Histidine => L-Histidyl-tRNA(His). ATP + L-Histidine + tRNA(His) <=> AMP + Diphosphate + L-Histidyl-tRNA(His) (R03655, EC 6.1.1.21). Catalysed by histidyl-tRNA synthetase: hisS (NSE_0781).
L-Isoleucine => L-Isoleucyl-tRNA(Ile). ATP + L-Isoleucine + tRNA(Ile) <=> AMP + Diphosphate + L-Isoleucyl-tRNA(Ile) (R03656, EC 6.1.1.5). Catalysed by isoleucyl-tRNA synthetase: ileS (NSE_0537).
L-Leucine => L-Leucyl-tRNA. ATP + L-Leucine + tRNA(Leu) <=> AMP + Diphosphate + L-Leucyl-tRNA (R03657, EC 6.1.1.4). Catalysed by leucyl-tRNA synthetase: leuS (NSE_0506).
L-Lysine => L-Lysyl-tRNA. ATP + L-Lysine + tRNA(Lys) <=> AMP + Diphosphate + L-Lysyl-tRNA (R03658, EC 6.1.1.6). Catalysed by lysyl-tRNA synthetase, class I: lysS (NSE_0773).
L-Methionine => L-Methionyl-tRNA. ATP + L-Methionine + tRNA(Met) <=> AMP + Diphosphate + L-Methionyl-tRNA (R03659, EC 6.1.1.10). Catalysed by methionyl-tRNA synthetase: metG (NSE_0893).
L-Methionyl-tRNA + 10-Formyltetrahydrofolate <=> Tetrahydrofolate + N-Formylmethionyl-tRNA (R03940, EC 2.1.2.9). Catalysed by methionyl-tRNA formyltransferase: fmt (NSE_0094).
L-Phenylalanine => L-Phenylalanyl-tRNA(Phe). ATP + L-Phenylalanine + tRNA(Phe) <=> AMP + Diphosphate + L-Phenylalanyl-tRNA(Phe) (R03660, EC 6.1.1.20). Catalysed by phenylalanyl-tRNA synthetase alpha chain: pheS (NSE_0216); phenylalanyl-tRNA synthetase beta chain: NSE_0426.
L-Proline => L-Prolyl-tRNA(Pro). ATP + L-Proline + tRNA(Pro) <=> AMP + Diphosphate + L-Prolyl-tRNA(Pro) (R03661, EC 6.1.1.15). Catalysed by prolyl-tRNA synthetase: proS (NSE_0367).
L-Serine => L-Seryl-tRNA(Ser). ATP + L-Serine + tRNA(Ser) <=> AMP + Diphosphate + L-Seryl-tRNA(Ser) (R03662, EC 6.1.1.11). Catalysed by seryl-tRNA synthetase: serS (NSE_0569).
L-Threonine => L-Threonyl-tRNA(Thr). ATP + L-Threonine + tRNA(Thr) <=> AMP + Diphosphate + L-Threonyl-tRNA(Thr) (R03663, EC 6.1.1.3). Catalysed by threonyl-tRNA synthetase: thrS (NSE_0294).
L-Tryptophan => L-Tryptophanyl-tRNA(Trp). ATP + L-Tryptophan + tRNA(Trp) <=> AMP + Diphosphate + L-Tryptophanyl-tRNA(Trp) (R03664, EC 6.1.1.2). Catalysed by tryptophanyl-tRNA synthetase: trpS (NSE_0213).
L-Valine => L-Valyl-tRNA(Val). ATP + L-Valine + tRNA(Val) <=> AMP + Diphosphate + L-Valyl-tRNA(Val) (R03665, EC 6.1.1.9). Catalysed by valyl-tRNA synthetase: NSE_0603.
L-Aspartate => L-Aspartyl-tRNA(Asp). tRNA(Asp) + L-Aspartate + ATP <=> L-Aspartyl-tRNA(Asp) + Diphosphate + AMP (R05577, EC 6.1.1.12). Catalysed by aspartyl-tRNA synthetase: aspS (NSE_0477).
L-Glutamate => L-Glutamyl-tRNA(Glu). tRNA(Glu) + L-Glutamate + ATP <=> L-Glutamyl-tRNA(Glu) + Diphosphate + AMP (R05578, EC 6.1.1.17). Catalysed by glutamyl-tRNA synthetase: gltX-1 (NSE_0518), gltX-2 (NSE_0737).
L-Serine => L-Seryl-tRNA(Sec). ATP + L-Serine + tRNA(Sec) <=> AMP + Diphosphate + L-Seryl-tRNA(Sec) (R08218, EC 6.1.1.11). Catalysed by seryl-tRNA synthetase: serS.

## Other genes on the map
NSE_0878: tRNA-Ala [K14218]
NSE_0325: tRNA-Arg [K14219]
NSE_0809: tRNA-Arg [K14219]
NSE_0911: tRNA-Arg [K14219]
NSE_0629: tRNA-Arg [K14219]
NSE_0567: tRNA-Asn [K14220]
NSE_0848: tRNA-Asp [K14221]
NSE_0150: tRNA-Cys [K14222]
NSE_0168: tRNA-Gln [K14223]
NSE_0391: tRNA-Glu [K14224]
NSE_0825: tRNA-Gly [K14225]
NSE_0264: tRNA-Gly [K14225]
NSE_0476: tRNA-His [K14226]
NSE_0095: tRNA-Ile [K14227]
NSE_0223: tRNA-Ile [K14227]
NSE_0750: tRNA-Leu [K14228]
NSE_0433: tRNA-Leu [K14228]
NSE_0160: tRNA-Leu [K14228]
NSE_0582: tRNA-Leu [K14228]
NSE_0295: tRNA-Lys [K14229]
NSE_0252: tRNA-Met [K14230]
NSE_0412: tRNA-Met [K14230]
NSE_0171: tRNA-Phe [K14231]
NSE_0552: tRNA-Pro [K14232]
NSE_0822: tRNA-Ser [K14233]
NSE_0532: tRNA-Ser [K14233]
NSE_0833: tRNA-Ser [K14233]
NSE_0695: tRNA-Thr [K14234]
NSE_0136: tRNA-Thr [K14234]
NSE_0685: tRNA-Trp [K14235]
NSE_0263: tRNA-Tyr [K14236]
NSE_0619: tRNA-Val [K14237]
NSE_0393: tRNA-Val [K14237]
